AGORA2 Lachnospiraceae nov ERR2221266: Transport, extracellular
Organism: Lachnospiraceae nov ERR2221266
106 reactions and 72 genes.
Reactions are grouped by the subsystem they have in other AGORA2 strains.

- 4-hydroxybenzoate [extracellular] + H+ [extracellular] ⇌ 4-hydroxybenzoate [cytoplasm] + H+ [cytoplasm]. 4-Hydroxybenzoate transport via proton symport, no gene assigned. MetaNetX MNXR5264.
- N-acetyl-D-glucosamine [extracellular] + Phosphoenolpyruvate [cytoplasm] → N-acetyl-D-glucosamine 6-phosphate(2-) [cytoplasm] + Pyruvate [cytoplasm]. N-Acetyl-D-glucosamine transport via PEP:Pyr PTS (EC 2.7.1.69), encoded by ERR2221266.contigs.RAST.CDS.835 and ERR2221266.contigs.RAST.CDS.1731 and ERR2221266.contigs.RAST.CDS.835 and ERR2221266.contigs.RAST.CDS.266. MetaNetX MNXR81468.
- Acetate [extracellular] ⇌ Acetate [cytoplasm]. acetate transporter, no gene assigned.
- L-alanyl-L-aspartate [extracellular] + ATP [cytoplasm] + H2O [cytoplasm] → ADP [cytoplasm] + L-alanyl-L-aspartate [cytoplasm] + H+ [cytoplasm] + phosphate [cytoplasm]. L-alanyl-L-aspartate transport via ABC system, encoded by ERR2221266.contigs.RAST.CDS.369 or ERR2221266.contigs.RAST.CDS.368 or ERR2221266.contigs.RAST.CDS.365. MetaNetX MNXR66728.
- L-alanyl-L-glutamine [extracellular] + ATP [cytoplasm] + H2O [cytoplasm] → ADP [cytoplasm] + L-alanyl-L-glutamine [cytoplasm] + H+ [cytoplasm] + phosphate [cytoplasm]. L-alanyl-L-glutamine transport via ABC system, encoded by ERR2221266.contigs.RAST.CDS.369 or ERR2221266.contigs.RAST.CDS.368 or ERR2221266.contigs.RAST.CDS.365. MetaNetX MNXR66733.
- L-alanyl-L-glutamate [extracellular] + ATP [cytoplasm] + H2O [cytoplasm] → ADP [cytoplasm] + L-alanyl-L-glutamate [cytoplasm] + H+ [cytoplasm] + phosphate [cytoplasm]. L-alanyl-L-glutamate transport via ABC system, encoded by ERR2221266.contigs.RAST.CDS.369 or ERR2221266.contigs.RAST.CDS.368 or ERR2221266.contigs.RAST.CDS.365. MetaNetX MNXR27782.
- L-alanylglycine [extracellular] + ATP [cytoplasm] + H2O [cytoplasm] → ADP [cytoplasm] + L-alanylglycine [cytoplasm] + H+ [cytoplasm] + phosphate [cytoplasm]. L-alanylglycine transport via ABC system, encoded by ERR2221266.contigs.RAST.CDS.369 or ERR2221266.contigs.RAST.CDS.368 or ERR2221266.contigs.RAST.CDS.365. MetaNetX MNXR66734.
- L-alanyl-L-histidine [extracellular] + ATP [cytoplasm] + H2O [cytoplasm] → ADP [cytoplasm] + L-alanyl-L-histidine [cytoplasm] + H+ [cytoplasm] + phosphate [cytoplasm]. L-alanyl-L-histidine transport via ABC system, encoded by ERR2221266.contigs.RAST.CDS.369 or ERR2221266.contigs.RAST.CDS.368 or ERR2221266.contigs.RAST.CDS.365. MetaNetX MNXR66735.
- L-alanyl-L-leucine [extracellular] + ATP [cytoplasm] + H2O [cytoplasm] → ADP [cytoplasm] + L-alanyl-L-leucine [cytoplasm] + H+ [cytoplasm] + phosphate [cytoplasm]. L-alanyl-L-leucine transport via ABC system, encoded by ERR2221266.contigs.RAST.CDS.369 or ERR2221266.contigs.RAST.CDS.368 or ERR2221266.contigs.RAST.CDS.365. MetaNetX MNXR66736.
- L-alanyl-L-threonine [extracellular] + ATP [cytoplasm] + H2O [cytoplasm] → ADP [cytoplasm] + L-alanyl-L-threonine [cytoplasm] + H+ [cytoplasm] + phosphate [cytoplasm]. L-alanyl-L-threonine transport via ABC system, encoded by ERR2221266.contigs.RAST.CDS.369 or ERR2221266.contigs.RAST.CDS.368 or ERR2221266.contigs.RAST.CDS.365. MetaNetX MNXR79909.
- L-alanine [extracellular] + H+ [extracellular] ⇌ L-alanine [cytoplasm] + H+ [cytoplasm]. L-Alanine Reversible Transport via Proton Symport, no gene assigned. MetaNetX MNXR95704.
- Arbutin [extracellular] + Phosphoenolpyruvate [cytoplasm] → Arbutin 6-phosphate [cytoplasm] + Pyruvate [cytoplasm]. arbutin transport via PEP:Pyr PTS, encoded by ERR2221266.contigs.RAST.CDS.266 and ERR2221266.contigs.RAST.CDS.1731 and ERR2221266.contigs.RAST.CDS.834 and ERR2221266.contigs.RAST.CDS.834 and ERR2221266.contigs.RAST.CDS.834. MetaNetX MNXR27756.
- L-arabinose [extracellular] + ATP [cytoplasm] + H2O [cytoplasm] → ADP [cytoplasm] + L-arabinose [cytoplasm] + H+ [cytoplasm] + phosphate [cytoplasm]. L-arabinose transport via ABC system (EC 3.6.3.17), encoded by (ERR2221266.contigs.RAST.CDS.1624 and ERR2221266.contigs.RAST.CDS.1623 and ERR2221266.contigs.RAST.CDS.1622) or ERR2221266.contigs.RAST.CDS.2451. MetaNetX MNXR774.
- ATP [cytoplasm] + Biotin [extracellular] + H2O [cytoplasm] → ADP [cytoplasm] + Biotin [cytoplasm] + H+ [cytoplasm] + phosphate [cytoplasm]. Biotin transport via ABC system, encoded by ERR2221266.contigs.RAST.CDS.1214. MetaNetX MNXR27598.
- calcium(2+) [extracellular] + H+ [cytoplasm] → calcium(2+) [cytoplasm] + H+ [extracellular]. Calcium transport via proton antiport, irreversible, no gene assigned. MetaNetX MNXR1036.
- ATP [cytoplasm] + Cadmium [cytoplasm] + H2O [cytoplasm] → ADP [cytoplasm] + Cadmium [extracellular] + H+ [cytoplasm] + phosphate [cytoplasm]. cadmium transport out via ABC system (EC 3.6.3.3, 3.6.3.46), encoded by ERR2221266.contigs.RAST.CDS.765 or ERR2221266.contigs.RAST.CDS.762 or ERR2221266.contigs.RAST.CDS.562. MetaNetX MNXR19981.
- cellobiose [extracellular] + Phosphoenolpyruvate [cytoplasm] → 6-Phospho-beta-D-glucosyl-(1,4)-D-glucose [cytoplasm] + Pyruvate [cytoplasm]. cellobiose transport via PEPPyr PTS, encoded by (ERR2221266.contigs.RAST.CDS.816 and ERR2221266.contigs.RAST.CDS.819) or ERR2221266.contigs.RAST.CDS.820. MetaNetX MNXR66727.
- ATP [cytoplasm] + L-cysteinylglycine [extracellular] + H2O [cytoplasm] → ADP [cytoplasm] + L-cysteinylglycine [cytoplasm] + H+ [cytoplasm] + phosphate [cytoplasm]. L-cysteinylglycine transport via ABC system, encoded by ERR2221266.contigs.RAST.CDS.369 or ERR2221266.contigs.RAST.CDS.368 or ERR2221266.contigs.RAST.CDS.365. MetaNetX MNXR1130.
- Choline [extracellular] + H+ [extracellular] ⇌ Choline [cytoplasm] + H+ [cytoplasm]. choline transport via proton symport, reversible, encoded by ERR2221266.contigs.RAST.CDS.1259. MetaNetX MNXR1146.
- CO2 [extracellular] ⇌ CO2 [cytoplasm]. CO2 Transporter via Diffusion, no gene assigned. MetaNetX MNXR96810.
- Co2+ [cytoplasm] ⇌ Co2+ [extracellular]. cobalt transport in/out via permease (no H+), encoded by ERR2221266.contigs.RAST.CDS.449. MetaNetX MNXR82021.
- chromate [cytoplasm] + H+ [extracellular] ⇌ chromate [extracellular] + H+ [cytoplasm]. chromate transport out via proton antiport, encoded by ERR2221266.contigs.RAST.CDS.1558 or ERR2221266.contigs.RAST.CDS.1557. MetaNetX MNXR79905.
- meso-2,6-Diaminoheptanedioate [extracellular] + ATP [cytoplasm] + H2O [cytoplasm] → meso-2,6-Diaminoheptanedioate [cytoplasm] + ADP [cytoplasm] + H+ [cytoplasm] + phosphate [cytoplasm]. M-diaminopimelic acid ABC transport, no gene assigned. MetaNetX MNXR1433.
- laurate [extracellular] ⇌ laurate [cytoplasm]. Fatty acid (dodecanoate) transport via facilitated irreversible diffusion, no gene assigned. MetaNetX MNXR1481.
- ATP [cytoplasm] + 2-deoxy-D-ribose [extracellular] + H2O [cytoplasm] → ADP [cytoplasm] + 2-deoxy-D-ribose [cytoplasm] + H+ [cytoplasm] + phosphate [cytoplasm]. Deoxyribose transport via ABC system, encoded by unknown genes and ERR2221266.contigs.RAST.CDS.666 and ERR2221266.contigs.RAST.CDS.665. MetaNetX MNXR53371.
- H+ [extracellular] + D-lactate [extracellular] ⇌ H+ [cytoplasm] + D-lactate [cytoplasm]. D-Lactate Transport via Proton Symport, no gene assigned. MetaNetX MNXR97838.
- ATP [cytoplasm] + Fe2+ [extracellular] + H2O [cytoplasm] → ADP [cytoplasm] + Fe2+ [cytoplasm] + H+ [cytoplasm] + phosphate [cytoplasm]. iron (II) transport via ABC system, encoded by ERR2221266.contigs.RAST.CDS.396 or ERR2221266.contigs.RAST.CDS.768. MetaNetX MNXR2211.
- ATP [cytoplasm] + Fe3+ [extracellular] + H2O [cytoplasm] → ADP [cytoplasm] + Fe3+ [cytoplasm] + H+ [cytoplasm] + phosphate [cytoplasm]. iron (III) transport via ABC system (EC 3.6.3.30), no gene assigned. MetaNetX MNXR2227.
- Folate [extracellular] + H+ [extracellular] ⇌ Folate [cytoplasm] + H+ [cytoplasm]. Folate Transport via Proton Symport, no gene assigned. MetaNetX MNXR99612.
- Formate [extracellular] + H+ [extracellular] ⇌ Formate [cytoplasm] + H+ [cytoplasm]. formate transport in via proton symport, encoded by ERR2221266.contigs.RAST.CDS.1360. MetaNetX MNXR2278.
- D-Fructose [extracellular] + Phosphoenolpyruvate [cytoplasm] → D-Fructose 1-phosphate [cytoplasm] + Pyruvate [cytoplasm]. D-fructose transport via PEP:Pyr PTS, encoded by ERR2221266.contigs.RAST.CDS.1202 and ERR2221266.contigs.RAST.CDS.1202 and ERR2221266.contigs.RAST.CDS.266 and ERR2221266.contigs.RAST.CDS.1731 and ERR2221266.contigs.RAST.CDS.1202. MetaNetX MNXR82881.
- Fumarate [extracellular] + H+ [extracellular] → Fumarate [cytoplasm] + H+ [cytoplasm]. fumarate irreversible transport via symport, no gene assigned.
- galactitol [extracellular] + Phosphoenolpyruvate [cytoplasm] → Galactitol 1-phosphate [cytoplasm] + Pyruvate [cytoplasm]. Galactitol transport via PEP:Pyr PTS, encoded by ERR2221266.contigs.RAST.CDS.63 and ERR2221266.contigs.RAST.CDS.1731 and unknown gene and ERR2221266.contigs.RAST.CDS.266 and unknown gene. MetaNetX MNXR2532.
- ATP [cytoplasm] + D-Galactose [extracellular] + H2O [cytoplasm] → ADP [cytoplasm] + D-Galactose [cytoplasm] + H+ [cytoplasm] + phosphate [cytoplasm]. D-galactose transport via ABC system (EC 3.6.3.17), encoded by ERR2221266.contigs.RAST.CDS.675 and ERR2221266.contigs.RAST.CDS.674 and (ERR2221266.contigs.RAST.CDS.670 or ERR2221266.contigs.RAST.CDS.667). MetaNetX MNXR50923.
- D-Glucosamine [extracellular] + Phosphoenolpyruvate [cytoplasm] → D-Glucosamine 6-phosphate [cytoplasm] + Pyruvate [cytoplasm]. D-glucosamine transport via PEP:Pyr PTS, encoded by ERR2221266.contigs.RAST.CDS.1731 and ERR2221266.contigs.RAST.CDS.266. MetaNetX MNXR2545.
- ATP [cytoplasm] + D-glucose [extracellular] + H2O [cytoplasm] → ADP [cytoplasm] + D-glucose [cytoplasm] + H+ [cytoplasm] + phosphate [cytoplasm]. D-glucose transport via ABC system (EC 3.6.3.17), encoded by (ERR2221266.contigs.RAST.CDS.1624 and ERR2221266.contigs.RAST.CDS.1623 and ERR2221266.contigs.RAST.CDS.1622) or ERR2221266.contigs.RAST.CDS.2451. MetaNetX MNXR93922.
- D-glucose [extracellular] + Phosphoenolpyruvate [cytoplasm] → D-Glucose 6-phosphate [cytoplasm] + Pyruvate [cytoplasm]. D-glucose transport via PEP:Pyr PTS, encoded by (ERR2221266.contigs.RAST.CDS.1633 and ERR2221266.contigs.RAST.CDS.1633 and ERR2221266.contigs.RAST.CDS.1633) or (ERR2221266.contigs.RAST.CDS.1633 and ERR2221266.contigs.RAST.CDS.266 and ERR2221266.contigs.RAST.CDS.1731 and ERR2221266.contigs.RAST.CDS.1633 and ERR2221266.contigs.RAST.CDS.1633). MetaNetX MNXR93928.
- ATP [cytoplasm] + L-glutamine [extracellular] + H2O [cytoplasm] → ADP [cytoplasm] + L-glutamine [cytoplasm] + H+ [cytoplasm] + phosphate [cytoplasm]. L-glutamine transport via ABC system (EC 3.6.3.21), encoded by ERR2221266.contigs.RAST.CDS.414 and unknown genes. MetaNetX MNXR2704.
- ATP [cytoplasm] + Glycyl-L-asparagine [extracellular] + H2O [cytoplasm] → ADP [cytoplasm] + Glycyl-L-asparagine [cytoplasm] + H+ [cytoplasm] + phosphate [cytoplasm]. Glycyl-L-asparagine transport via ABC system, encoded by ERR2221266.contigs.RAST.CDS.369 or ERR2221266.contigs.RAST.CDS.368 or ERR2221266.contigs.RAST.CDS.365. MetaNetX MNXR66738.
- ATP [cytoplasm] + Glycyl-L-aspartate [extracellular] + H2O [cytoplasm] → ADP [cytoplasm] + Glycyl-L-aspartate [cytoplasm] + H+ [cytoplasm] + phosphate [cytoplasm]. Glycyl-L-aspartate transport via ABC system, encoded by ERR2221266.contigs.RAST.CDS.369 or ERR2221266.contigs.RAST.CDS.368 or ERR2221266.contigs.RAST.CDS.365. MetaNetX MNXR66732.
- ATP [cytoplasm] + Gly-Cys [extracellular] + H2O [cytoplasm] → ADP [cytoplasm] + Gly-Cys [cytoplasm] + H+ [cytoplasm] + phosphate [cytoplasm]. Gly-Cys ABC transporter, encoded by ERR2221266.contigs.RAST.CDS.369 or ERR2221266.contigs.RAST.CDS.368 or ERR2221266.contigs.RAST.CDS.365. MetaNetX MNXR29608.
- ATP [cytoplasm] + Glycyl-L-glutamine [extracellular] + H2O [cytoplasm] → ADP [cytoplasm] + Glycyl-L-glutamine [cytoplasm] + H+ [cytoplasm] + phosphate [cytoplasm]. Glycyl-L-glutamine transport via ABC system, encoded by ERR2221266.contigs.RAST.CDS.369 or ERR2221266.contigs.RAST.CDS.368 or ERR2221266.contigs.RAST.CDS.365. MetaNetX MNXR66739.
- ATP [cytoplasm] + Glycyl-L-glutamate [extracellular] + H2O [cytoplasm] → ADP [cytoplasm] + Glycyl-L-glutamate [cytoplasm] + H+ [cytoplasm] + phosphate [cytoplasm]. Glycyl-L-glutamate transport via ABC system, encoded by ERR2221266.contigs.RAST.CDS.369 or ERR2221266.contigs.RAST.CDS.368 or ERR2221266.contigs.RAST.CDS.365. MetaNetX MNXR66729.
- Glycylleucine [extracellular] + H+ [extracellular] → Glycylleucine [cytoplasm] + H+ [cytoplasm]. Transport of Glycylleucine by the Apical Pept1 Amino Acid Transporters, encoded by ERR2221266.contigs.RAST.CDS.369 or ERR2221266.contigs.RAST.CDS.368 or ERR2221266.contigs.RAST.CDS.365. MetaNetX MNXR100350.
- ATP [cytoplasm] + Glycyl-L-methionine [extracellular] + H2O [cytoplasm] → ADP [cytoplasm] + Glycyl-L-methionine [cytoplasm] + H+ [cytoplasm] + phosphate [cytoplasm]. Glycyl-L-methionine transport via ABC system, encoded by ERR2221266.contigs.RAST.CDS.369 or ERR2221266.contigs.RAST.CDS.368 or ERR2221266.contigs.RAST.CDS.365. MetaNetX MNXR66730.
- ATP [cytoplasm] + Glycylphenylalanine [extracellular] + H2O [cytoplasm] → ADP [cytoplasm] + Glycylphenylalanine [cytoplasm] + H+ [cytoplasm] + phosphate [cytoplasm]. Glycyl-L-phenylalanine transport via ABC system, encoded by ERR2221266.contigs.RAST.CDS.369 or ERR2221266.contigs.RAST.CDS.368 or ERR2221266.contigs.RAST.CDS.365. MetaNetX MNXR29610.
- ATP [cytoplasm] + Glycylproline [extracellular] + H2O [cytoplasm] → ADP [cytoplasm] + Glycylproline [cytoplasm] + H+ [cytoplasm] + phosphate [cytoplasm]. Glycyl-L-proline transport via ABC system, encoded by ERR2221266.contigs.RAST.CDS.369 or ERR2221266.contigs.RAST.CDS.368 or ERR2221266.contigs.RAST.CDS.365. MetaNetX MNXR27780.
- ATP [cytoplasm] + Glycyl-L-tyrosine [extracellular] + H2O [cytoplasm] → ADP [cytoplasm] + Glycyl-L-tyrosine [cytoplasm] + H+ [cytoplasm] + phosphate [cytoplasm]. Glycyl-L-tyrosine transport via ABC system, encoded by ERR2221266.contigs.RAST.CDS.369 or ERR2221266.contigs.RAST.CDS.368 or ERR2221266.contigs.RAST.CDS.365. MetaNetX MNXR29611.
- H2O [extracellular] ⇌ H2O [cytoplasm]. H2O Transport via Diffusion, no gene assigned. MetaNetX MNXR98641.
- ATP [cytoplasm] + H2O [cytoplasm] + Protoheme [extracellular] → ADP [cytoplasm] + H+ [cytoplasm] + Protoheme [cytoplasm] + phosphate [cytoplasm]. Heme transport via ABC system (EC 3.6.3.41), no gene assigned. MetaNetX MNXR76153.
- ATP [cytoplasm] + H2O [cytoplasm] + Hg2+ [cytoplasm] → ADP [cytoplasm] + H+ [cytoplasm] + Hg2+ [extracellular] + phosphate [cytoplasm]. Mercury (Hg+2) ABC transporter, encoded by ERR2221266.contigs.RAST.CDS.562 or ERR2221266.contigs.RAST.CDS.765 or ERR2221266.contigs.RAST.CDS.762. MetaNetX MNXR2956.
- H+ [extracellular] + L-histidine [extracellular] ⇌ H+ [cytoplasm] + L-histidine [cytoplasm]. L-histidine reversible transport via proton symport, no gene assigned. MetaNetX MNXR2972.
- Hypoxanthine [extracellular] ⇌ Hypoxanthine [cytoplasm]. Hypoxanthine Transport, encoded by ERR2221266.contigs.RAST.CDS.1585. MetaNetX MNXR100749.
- Lactose [extracellular] + Phosphoenolpyruvate [cytoplasm] → Lactose 6-phosphate [cytoplasm] + Pyruvate [cytoplasm]. Lactose transport via PEP:Pyr PTS (EC 2.8.3.1), encoded by ERR2221266.contigs.RAST.CDS.817. MetaNetX MNXR3198.
- H+ [extracellular] + L-leucine [extracellular] ⇌ H+ [cytoplasm] + L-leucine [cytoplasm]. L-leucine reversible transport via proton symport, no gene assigned. MetaNetX MNXR3223.
- ATP [cytoplasm] + H2O [cytoplasm] + Maltohexaose [extracellular] → ADP [cytoplasm] + H+ [cytoplasm] + Maltohexaose [cytoplasm] + phosphate [cytoplasm]. maltohexaose transport via ABC system, encoded by ERR2221266.contigs.RAST.CDS.122. MetaNetX MNXR55687.
- ATP [cytoplasm] + H2O [cytoplasm] + maltotriose [extracellular] → ADP [cytoplasm] + H+ [cytoplasm] + maltotriose [cytoplasm] + phosphate [cytoplasm]. Maltotriose transport via ABC system (EC 3.6.3), encoded by unknown genes and ERR2221266.contigs.RAST.CDS.122. MetaNetX MNXR55689.
- ATP [cytoplasm] + H2O [cytoplasm] + Maltose [extracellular] → ADP [cytoplasm] + H+ [cytoplasm] + Maltose [cytoplasm] + phosphate [cytoplasm]. maltose transport via ABC system (EC 3.6.3.19), encoded by (ERR2221266.contigs.RAST.CDS.1623 and ERR2221266.contigs.RAST.CDS.1622 and ERR2221266.contigs.RAST.CDS.1624) or ERR2221266.contigs.RAST.CDS.2451 or (ERR2221266.contigs.RAST.CDS.122 and unknown genes. MetaNetX MNXR3403.
- Maltose [extracellular] + Phosphoenolpyruvate [cytoplasm] → Maltose 6-phosphate [cytoplasm] + Pyruvate [cytoplasm]. maltose transport via PEP:Pyr PTS, encoded by ERR2221266.contigs.RAST.CDS.266 and unknown genes and ERR2221266.contigs.RAST.CDS.1731. MetaNetX MNXR3404.
- D-Mannose [extracellular] + Phosphoenolpyruvate [cytoplasm] → D-Mannose 6-phosphate [cytoplasm] + Pyruvate [cytoplasm]. D-mannose transport via PEP:Pyr PTS, encoded by unknown gene and ERR2221266.contigs.RAST.CDS.266 and unknown gene and ERR2221266.contigs.RAST.CDS.1731 and unknown gene. MetaNetX MNXR3429.
- ATP [cytoplasm] + H2O [cytoplasm] + L-methionyl-L-alanine [extracellular] → ADP [cytoplasm] + H+ [cytoplasm] + L-methionyl-L-alanine [cytoplasm] + phosphate [cytoplasm]. L-methionyl-L-alanine transport via ABC system, encoded by ERR2221266.contigs.RAST.CDS.369 or ERR2221266.contigs.RAST.CDS.368 or ERR2221266.contigs.RAST.CDS.365. MetaNetX MNXR79907.
- ATP [cytoplasm] + H2O [cytoplasm] + D-Methionine [extracellular] → ADP [cytoplasm] + H+ [cytoplasm] + D-Methionine [cytoplasm] + phosphate [cytoplasm]. D-methionine transport via ABC system, encoded by unknown gene and ERR2221266.contigs.RAST.CDS.492 and ERR2221266.contigs.RAST.CDS.493. MetaNetX MNXR3489.
- ATP [cytoplasm] + H2O [cytoplasm] + L-Methionine Sulfoxide [extracellular] → ADP [cytoplasm] + H+ [cytoplasm] + L-Methionine Sulfoxide [cytoplasm] + phosphate [cytoplasm]. L-methionine S-oxide transport via ABC system, encoded by ERR2221266.contigs.RAST.CDS.492 and ERR2221266.contigs.RAST.CDS.493 and unknown gene. MetaNetX MNXR3496.
- ATP [cytoplasm] + H2O [cytoplasm] + L-methionine-R-sulfoxide [extracellular] → ADP [cytoplasm] + H+ [cytoplasm] + L-methionine-R-sulfoxide [cytoplasm] + phosphate [cytoplasm]. L-methionine R-oxide transport via ABC system, encoded by unknown gene and ERR2221266.contigs.RAST.CDS.493 and ERR2221266.contigs.RAST.CDS.492. MetaNetX MNXR27805.
- ATP [cytoplasm] + H2O [cytoplasm] + L-methionine [extracellular] → ADP [cytoplasm] + H+ [cytoplasm] + L-methionine [cytoplasm] + phosphate [cytoplasm]. L-methionine transport via ABC system, encoded by ERR2221266.contigs.RAST.CDS.493 and ERR2221266.contigs.RAST.CDS.492 and unknown gene. MetaNetX MNXR3503.
- Menaquinone 7 [extracellular] → Menaquinone 7 [cytoplasm]. Menaquinone secretion (menaquinone 7), no gene assigned. MetaNetX MNXR80882.
- D-Mannitol [extracellular] + Phosphoenolpyruvate [cytoplasm] → D-Mannitol 1-phosphate [cytoplasm] + Pyruvate [cytoplasm]. mannitol transport via PEP:Pyr PTS, encoded by ERR2221266.contigs.RAST.CDS.1731 and unknown genes and ERR2221266.contigs.RAST.CDS.266 and unknown gene. MetaNetX MNXR38088.
- H+ [extracellular] + Mn2+ [extracellular] → H+ [cytoplasm] + Mn2+ [cytoplasm]. manganese transport in via proton symport, no gene assigned. MetaNetX MNXR69476.
- H+ [extracellular] + Sodium [cytoplasm] ⇌ H+ [cytoplasm] + Sodium [extracellular]. Sodium Proton Antiporter (H:Na Is 1:1), encoded by ERR2221266.contigs.RAST.CDS.357 or (unknown gene and ERR2221266.contigs.RAST.CDS.357). MetaNetX MNXR101803.
- Ammonium [extracellular] ⇌ Ammonium [cytoplasm]. Transport of Ammonium ion (EC 3.2.1.18), no gene assigned. MetaNetX MNXR82602.
- O2 [extracellular] → O2 [cytoplasm]. O2 transport in via diffusion, no gene assigned.
- H+ [extracellular] + octadecanoate (n-C18:0) [extracellular] → H+ [cytoplasm] + octadecanoate (n-C18:0) [cytoplasm]. Octadecanoate transport via proton symport, no gene assigned. MetaNetX MNXR3943.
- ATP [cytoplasm] + H2O [cytoplasm] + Lead [cytoplasm] → ADP [cytoplasm] + H+ [cytoplasm] + Lead [extracellular] + phosphate [cytoplasm]. Lead (Pb+2) ABC transporter, encoded by ERR2221266.contigs.RAST.CDS.765 or ERR2221266.contigs.RAST.CDS.762 or ERR2221266.contigs.RAST.CDS.562. MetaNetX MNXR94339.
- H+ [extracellular] + L-phenylalanine [extracellular] ⇌ H+ [cytoplasm] + L-phenylalanine [cytoplasm]. L-phenylalanine reversible transport via proton symport, no gene assigned. MetaNetX MNXR29122.
- ATP [cytoplasm] + H2O [cytoplasm] + phosphate [extracellular] → ADP [cytoplasm] + H+ [cytoplasm] + 2 phosphate [cytoplasm]. phosphate transport via ABC system (EC 3.6.3.27), encoded by ERR2221266.contigs.RAST.CDS.350 and ERR2221266.contigs.RAST.CDS.348 and ERR2221266.contigs.RAST.CDS.351 and ERR2221266.contigs.RAST.CDS.349. MetaNetX MNXR4293.
- 3 Sodium [extracellular] + phosphate [extracellular] → 3 Sodium [cytoplasm] + phosphate [cytoplasm]. PIt7ir, encoded by ERR2221266.contigs.RAST.CDS.1861 or ERR2221266.contigs.RAST.CDS.354.
- Sodium [extracellular] + (R)-Pantothenate [extracellular] → Sodium [cytoplasm] + (R)-Pantothenate [cytoplasm]. Pantothenate sodium symporter, encoded by ERR2221266.contigs.RAST.CDS.1190. MetaNetX MNXR103054.
- Sodium [extracellular] + L-proline [extracellular] ⇌ Sodium [cytoplasm] + L-proline [cytoplasm]. proline transporter, encoded by ERR2221266.contigs.RAST.CDS.1031 or ERR2221266.contigs.RAST.CDS.1547. MetaNetX MNXR4455.
- ATP [cytoplasm] + H2O [cytoplasm] + Putrescine [extracellular] → ADP [cytoplasm] + H+ [cytoplasm] + phosphate [cytoplasm] + Putrescine [cytoplasm]. Putrescine-ABC transport (EC 3.6.3.31), encoded by ERR2221266.contigs.RAST.CDS.2227 and ERR2221266.contigs.RAST.CDS.2225 and unknown genes and ERR2221266.contigs.RAST.CDS.2226 and unknown gene. MetaNetX MNXR29076.
- H+ [extracellular] + Riboflavin [extracellular] ⇌ H+ [cytoplasm] + Riboflavin [cytoplasm]. riboflavin transport in via proton symport reversible, encoded by ERR2221266.contigs.RAST.CDS.1702. MetaNetX MNXR4624.
- Phosphoenolpyruvate [cytoplasm] + Salicin [extracellular] → Pyruvate [cytoplasm] + Salicin 6-phosphate [cytoplasm]. salicin transport via PEP:Pyr PTS, encoded by ERR2221266.contigs.RAST.CDS.266 and ERR2221266.contigs.RAST.CDS.834 and ERR2221266.contigs.RAST.CDS.834 and ERR2221266.contigs.RAST.CDS.834 and ERR2221266.contigs.RAST.CDS.1731. MetaNetX MNXR55898.
- Phosphoenolpyruvate [cytoplasm] + D-glucitol [extracellular] → Pyruvate [cytoplasm] + D-Sorbitol 6-phosphate [cytoplasm]. D sorbitol transport via PEPPyr PTS, encoded by unknown genes and ERR2221266.contigs.RAST.CDS.1731 and ERR2221266.contigs.RAST.CDS.266 and unknown gene. MetaNetX MNXR4785.
- ATP [cytoplasm] + H2O [cytoplasm] + Siroheme [extracellular] → ADP [cytoplasm] + H+ [cytoplasm] + phosphate [cytoplasm] + Siroheme [cytoplasm]. Siroheme transport via ABC system, no gene assigned.
- H+ [extracellular] + sulfate [extracellular] ⇌ H+ [cytoplasm] + sulfate [cytoplasm]. sulfate transport in via proton symport, encoded by ERR2221266.contigs.RAST.CDS.991. MetaNetX MNXR4870.
- ATP [cytoplasm] + H2O [cytoplasm] + Spermidine [extracellular] → ADP [cytoplasm] + H+ [cytoplasm] + phosphate [cytoplasm] + Spermidine [cytoplasm]. spermidine transport via ABC system (EC 3.6.3.31), encoded by ERR2221266.contigs.RAST.CDS.2226 and unknown genes and ERR2221266.contigs.RAST.CDS.2225 and ERR2221266.contigs.RAST.CDS.2227. MetaNetX MNXR29075.
- Succinate [cytoplasm] ⇌ Succinate [extracellular]. Succinate transport via diffusion, no gene assigned.
- Phosphoenolpyruvate [cytoplasm] + Sucrose [extracellular] → Pyruvate [cytoplasm] + Sucrose 6-phosphate [cytoplasm]. sucrose transport via PEP:Pyr PTS (EC 2.7.1.69), encoded by unknown gene and ERR2221266.contigs.RAST.CDS.266 and ERR2221266.contigs.RAST.CDS.1731 and unknown gene. MetaNetX MNXR4963.
- H+ [cytoplasm] + Thiamin [extracellular] ⇌ H+ [extracellular] + Thiamin [cytoplasm]. Thiamine Transport in via Proton Antiport, no gene assigned. MetaNetX MNXR104829.
- Phosphoenolpyruvate [cytoplasm] + Trehalose [extracellular] → Pyruvate [cytoplasm] + alpha,alpha-Trehalose 6-phosphate [cytoplasm]. trehalose transport via PEP:Pyr PTS (EC 2.7.1.69), encoded by ERR2221266.contigs.RAST.CDS.1659 and ERR2221266.contigs.RAST.CDS.266 and ERR2221266.contigs.RAST.CDS.1659 and ERR2221266.contigs.RAST.CDS.1731. MetaNetX MNXR5126.
- H+ [extracellular] + tetradecanoate (n-C14:0) [extracellular] → H+ [cytoplasm] + tetradecanoate (n-C14:0) [cytoplasm]. Tetradecanoate transport via proton symport, no gene assigned. MetaNetX MNXR5159.
- H+ [extracellular] + L-tyrosine [extracellular] ⇌ H+ [cytoplasm] + L-tyrosine [cytoplasm]. L-tyrosine reversible transport via proton symport, no gene assigned. MetaNetX MNXR5180.
- H+ [extracellular] + uracil [extracellular] → H+ [cytoplasm] + uracil [cytoplasm]. uracil transport in via proton symport, encoded by ERR2221266.contigs.RAST.CDS.2214.
- H+ [extracellular] + Xanthine [extracellular] → H+ [cytoplasm] + Xanthine [cytoplasm]. xanthine transport in via proton symport, encoded by ERR2221266.contigs.RAST.CDS.1545.
- aldehydo-D-xylose [extracellular] ⇌ aldehydo-D-xylose [cytoplasm]. D-Xylose Reversible Transport, encoded by ERR2221266.contigs.RAST.CDS.1933. MetaNetX MNXR105270.
- ATP [cytoplasm] + H2O [cytoplasm] + Zinc [extracellular] → ADP [cytoplasm] + H+ [cytoplasm] + phosphate [cytoplasm] + Zinc [cytoplasm]. zinc transport via ABC system (EC 3.6.3.5), encoded by ERR2221266.contigs.RAST.CDS.342 and ERR2221266.contigs.RAST.CDS.344 and ERR2221266.contigs.RAST.CDS.343. MetaNetX MNXR5385.
- L-glutamate [extracellular] + Sodium [extracellular] → L-glutamate [cytoplasm] + Sodium [cytoplasm]. Major Facilitator (Mfs) Tcdb:2.A.18.6.3, encoded by ERR2221266.contigs.RAST.CDS.76.
- L-arginine [extracellular] + Ornithine [cytoplasm] ⇌ L-arginine [cytoplasm] + Ornithine [extracellular]. Y+Lat2 Utilized Transport, encoded by ERR2221266.contigs.RAST.CDS.1013. MetaNetX MNXR30738.
- Chloride [extracellular] ⇌ Chloride [cytoplasm]. Major Facilitator(MFS) TCDB:2.A.1.14.6, encoded by ERR2221266.contigs.RAST.CDS.1630 or ERR2221266.contigs.RAST.CDS.799. MetaNetX MNXR1218.
- ATP [cytoplasm] + Cu2+ [extracellular] + H2O [cytoplasm] → ADP [cytoplasm] + Cu2+ [cytoplasm] + H+ [cytoplasm] + phosphate [cytoplasm]. Copper transport via ABC system (EC 3.6.3.4), encoded by ERR2221266.contigs.RAST.CDS.765 or ERR2221266.contigs.RAST.CDS.762 or ERR2221266.contigs.RAST.CDS.562. MetaNetX MNXR19990.
- ATP [cytoplasm] + Cu2+ [cytoplasm] + H2O [cytoplasm] → ADP [cytoplasm] + Cu2+ [extracellular] + H+ [cytoplasm] + phosphate [cytoplasm]. Copper export via ATPase (EC 3.6.3, 3.6.3.4), encoded by ERR2221266.contigs.RAST.CDS.765 or ERR2221266.contigs.RAST.CDS.762 or ERR2221266.contigs.RAST.CDS.562. MetaNetX MNXR19990.
- potassium [extracellular] ⇌ potassium [cytoplasm]. potassium transport via uniport reversible (facilitated diffusion), no gene assigned. MetaNetX MNXR3189.
- H+ [extracellular] + potassium [cytoplasm] → H+ [cytoplasm] + potassium [extracellular]. potassium proton antiporter irreversible, encoded by ERR2221266.contigs.RAST.CDS.1054 or ERR2221266.contigs.RAST.CDS.1803 or ERR2221266.contigs.RAST.CDS.1790 or ERR2221266.contigs.RAST.CDS.1791 or ERR2221266.contigs.RAST.CDS.1802 or ERR2221266.contigs.RAST.CDS.1055.
- ATP [cytoplasm] + H2O [cytoplasm] + magnesium [extracellular] → ADP [cytoplasm] + H+ [cytoplasm] + magnesium [cytoplasm] + phosphate [cytoplasm]. magnesium transport via ABC system (EC 3.6.3.2), no gene assigned. MetaNetX MNXR3513.
- magnesium [cytoplasm] ⇌ magnesium [extracellular]. magnesium transport in/out via permease (no H+), encoded by ERR2221266.contigs.RAST.CDS.449. MetaNetX MNXR3516.
- ATP [cytoplasm] + H2O [cytoplasm] + D-ribose [cytoplasm] → ADP [cytoplasm] + H+ [cytoplasm] + phosphate [cytoplasm] + D-ribose [extracellular]. D-ribose transport out via ABC system, encoded by ERR2221266.contigs.RAST.CDS.665 and ERR2221266.contigs.RAST.CDS.666 and unknown genes. MetaNetX MNXR69860.
- ATP [cytoplasm] + H2O [cytoplasm] + D-ribose [extracellular] → ADP [cytoplasm] + H+ [cytoplasm] + phosphate [cytoplasm] + D-ribose [cytoplasm]. D-ribose transport via ABC system (EC 3.6.3.17), encoded by unknown gene and ERR2221266.contigs.RAST.CDS.666 and ERR2221266.contigs.RAST.CDS.665 and unknown gene. MetaNetX MNXR69860.